Organism: Prunus persica

Inferred computationally, by protein orthology, from the curated rice pathway; names of forms and residue numbers follow that pathway's proteins.

Steps:

1. sucrose+sucrose->1-kestotriose+beta-D-glucose
Equation: 2 Suc => 1-kestotriose + beta-D-glucose
Location: cytosol
Catalyst: Homologues of glycosyl hydrolases (LOC_OS02G01590.1), sucrose 1F-fructosyltransferase activity (EC 2.4.1.99)
Where:
  Suc = sucrose
  1-kestotriose = 1-kestose
  beta-D-glucose = D-glucopyranose
  Homologues of glycosyl hydrolases (LOC_OS02G01590.1) = any of LOC18784736, LOC18776102

Genes (2): LOC18776102, LOC18784736

Pathway: Fructan biosynthesis
Plant Reactome R-PPE-1119360; GO: fructan biosynthetic process (GO:0010146)

Parent pathway: Carbohydrate metabolism